# Protein modification > glycosylation > N-linked glycosylation > DPMS dolichol-phosphate-mannose synthase complex > membrane-anchor component DPMS3

Organism: Davidia involucrata
Source: MapMan bin assignment (PLAZA 5.0)

Genes assigned to this bin (2):
- Dinv12650
- Dinv19173

Identifier: 18.1.1.2.3
Parent bin: Protein modification > glycosylation > N-linked glycosylation > DPMS dolichol-phosphate-mannose synthase complex
